# Cysteine and methionine metabolism - Rathayibacter festucae
KEGG pathway rfs00270
Organism: Rathayibacter festucae (Prokaryotes > Bacteria > Actinomycetota > Rathayibacter)
Derived from the reference map by orthology, which does not show that the pathway is active here.
Class: Metabolism > Amino acid metabolism

Cysteine and methionine are sulfur-containing amino acids. Cysteine is synthesized from serine through different pathways in different organism groups. In bacteria and plants, cysteine is converted from serine (via acetylserine) by transfer of hydrogen sulfide. In animals, methionine-derived homocysteine is used as sulfur source and its condensation product with serine (cystathionine) is converted to cysteine. Cysteine is metabolized to pyruvate in multiple routes. Methionine is an essential amino acid, which animals cannot synthesize. In bacteria and plants, methionine is synthesized from aspartate. S-Adenosylmethionine (SAM), synthesized from methionine and ATP, is a methyl group donor in many important transfer reactions including DNA methylation for regulation of gene expression. SAM may also be used to regenerate methionine in the methionine salvage pathway.

Cysteine biosynthesis, serine => cysteine (module M00021, complete in this genome):
(1) L-Serine <=> O-Acetyl-L-serine. L-Serine + Acetyl-CoA <=> O-Acetyl-L-serine + CoA (R00586, EC 2.3.1.30). Catalysed by serine O-acetyltransferase: cysE (C1I64_12715).
(2) O-Acetyl-L-serine + Hydrogen sulfide => L-Cysteine. O-Acetyl-L-serine + Hydrogen sulfide <=> L-Cysteine + Acetate (R00897, EC 2.5.1.47). Catalysed by cysteine synthase: cysK (C1I64_12720).

Methionine biosynthesis, aspartate => homoserine => methionine (module M00017, partly present):
(1) L-Aspartate => 4-Phospho-L-aspartate. ATP + L-Aspartate <=> ADP + 4-Phospho-L-aspartate (R00480, EC 2.7.2.4). Catalysed by aspartate kinase: C1I64_11480.
(2) 4-Phospho-L-aspartate => L-Aspartate 4-semialdehyde. L-Aspartate 4-semialdehyde + Orthophosphate + NADP+ <=> 4-Phospho-L-aspartate + NADPH + H+ (R02291, EC 1.2.1.11). Catalysed by aspartate-semialdehyde dehydrogenase: C1I64_11475.
(3) L-Aspartate 4-semialdehyde <=> L-Homoserine. L-Homoserine + NAD+ <=> L-Aspartate 4-semialdehyde + NADH + H+ (R01773, EC 1.1.1.3). Catalysed by homoserine dehydrogenase: C1I64_03190. Alternatively: L-Homoserine + NADP+ <=> L-Aspartate 4-semialdehyde + NADPH + H+ (R01775, EC 1.1.1.3). Catalysed by homoserine dehydrogenase: C1I64_03190.
(4) L-Homoserine <=> O-Succinyl-L-homoserine. Succinyl-CoA + L-Homoserine <=> CoA + O-Succinyl-L-homoserine (R01777, EC 2.3.1.46). Catalysed by homoserine O-acetyltransferase/O-succinyltransferase: C1I64_02730.
(5) O-Succinyl-L-homoserine => L-Cystathionine. O-Succinyl-L-homoserine + L-Cysteine <=> L-Cystathionine + Succinate (R03260, EC 2.5.1.48). Catalysed by cystathionine gamma-synthase: C1I64_11900.
(6) From the product of step 3: L-Homoserine => O-Phospho-L-homoserine. ATP + L-Homoserine <=> ADP + O-Phospho-L-homoserine (R01771, EC 2.7.1.39). Catalysed by homoserine kinase: C1I64_03200.
(7) O-Phospho-L-homoserine => L-Cystathionine. Reaction R13363. No gene is listed for this step.
(8) L-Cystathionine => L-Homocysteine. Reaction R01286. No gene is listed for this step.
(9) L-Homocysteine => L-Methionine. 5-Methyltetrahydropteroyltri-L-glutamate + L-Homocysteine <=> Tetrahydropteroyltri-L-glutamate + L-Methionine (R04405, EC 2.1.1.14). Catalysed by 5-methyltetrahydropteroyltriglutamate--homocysteine methyltransferase: C1I64_07245.

Methionine degradation (module M00035, partly present):
(1) L-Methionine => S-Adenosyl-L-methionine. Orthophosphate + Diphosphate + S-Adenosyl-L-methionine <=> ATP + L-Methionine + H2O (R00177, EC 2.5.1.6). Catalysed by S-adenosylmethionine synthetase: C1I64_08350.
(2) S-Adenosyl-L-methionine => S-Adenosyl-L-homocysteine. Reaction R04858. No gene is listed for this step.
(3) S-Adenosyl-L-homocysteine => L-Homocysteine. S-Adenosyl-L-homocysteine + H2O <=> Adenosine + L-Homocysteine (R00192, EC 3.13.2.1). Catalysed by adenosylhomocysteinase: C1I64_16470.
(4) L-Serine + L-Homocysteine => L-Cystathionine. L-Serine + L-Homocysteine <=> L-Cystathionine + H2O (R01290, EC 4.2.1.22). Catalysed by cystathionine beta-synthase: C1I64_11905.

Cysteine biosynthesis, methionine => cysteine (module M00609, partly present):
(1) L-Methionine => S-Adenosyl-L-methionine. Reaction R00177 (C1I64_08350), as in step 1 of module M00035.
(2) S-Adenosyl-L-methionine => S-Adenosyl-L-homocysteine. Reaction R10404. No gene is listed for this step.
(3) S-Adenosyl-L-homocysteine => S-Ribosyl-L-homocysteine. S-Adenosyl-L-homocysteine + H2O <=> S-Ribosyl-L-homocysteine + Adenine (R00194, EC 3.2.2.9). Catalysed by adenosylhomocysteine nucleosidase: mtnN (C1I64_16075).
(4) S-Ribosyl-L-homocysteine => L-Homocysteine. S-Ribosyl-L-homocysteine <=> (S)-4,5-Dihydroxypentane-2,3-dione + L-Homocysteine (R01291, EC 4.4.1.21). Catalysed by S-ribosylhomocysteine lyase: C1I64_16080.
(5) L-Homocysteine => L-Cystathionine. Reaction R10305. No gene is listed for this step.
(6) L-Cystathionine <=> L-Cysteine. Reaction R01001. No gene is listed for this step.

Further reactions:
* 5'-Methylthioadenosine => 5-Methylthio-D-ribose. 5'-Methylthioadenosine + H2O <=> Adenine + 5-Methylthio-D-ribose (R01401, EC 3.2.2.9). Catalysed by adenosylhomocysteine nucleosidase: mtnN.
* Methanethiol => L-Methionine. O-Acetyl-L-homoserine + Methanethiol <=> L-Methionine + Acetate (R00651, EC 2.5.1.49). Catalysed by O-acetylhomoserine (thiol)-lyase: C1I64_08215, C1I64_02735, C1I64_11040.
* 5'-Methylthioadenosine => 5'-S-Methyl-5'-thioinosine. 5'-Methylthioadenosine + H2O <=> 5'-S-Methyl-5'-thioinosine + Ammonia (R09660, EC 3.5.4.31). Catalysed by 5-methylthioadenosine/S-adenosylhomocysteine deaminase: C1I64_18595.
* S-Inosyl-L-homocysteine => S-Adenosyl-L-homocysteine. S-Adenosyl-L-homocysteine + H2O <=> S-Inosyl-L-homocysteine + Ammonia (R00193, EC 3.5.4.28). Catalysed by 5-methylthioadenosine/S-adenosylhomocysteine deaminase: C1I64_18595.
* L-Homoserine => O-Acetyl-L-homoserine. Acetyl-CoA + L-Homoserine <=> CoA + O-Acetyl-L-homoserine (R01776, EC 2.3.1.31). Catalysed by homoserine O-acetyltransferase/O-succinyltransferase: C1I64_02730.
* O-Acetyl-L-homoserine => L-Homocysteine. O-Acetyl-L-homoserine + Hydrogen sulfide <=> L-Homocysteine + Acetate (R01287, EC 2.5.1.49). Catalysed by O-acetylhomoserine (thiol)-lyase: C1I64_08215, C1I64_02735, C1I64_11040.
* O-Acetyl-L-homoserine => L-Homocysteine. O-Acetyl-L-homoserine + Thiosulfate + Thioredoxin + H+ <=> L-Homocysteine + Sulfite + Thioredoxin disulfide + Acetate (R02026). Catalysed by cystathionine gamma-synthase: C1I64_11900; O-acetylhomoserine (thiol)-lyase: C1I64_08215, C1I64_02735, C1I64_11040.
* O-Acetyl-L-homoserine => L-Cystathionine. O-Acetyl-L-homoserine + L-Cysteine <=> L-Cystathionine + Acetate (R03217, EC 2.5.1.48). Catalysed by cystathionine gamma-synthase: C1I64_11900.
* O-Succinyl-L-homoserine => 2-Oxobutanoate. O-Succinyl-L-homoserine + H2O <=> 2-Oxobutanoate + Succinate + Ammonia (R00999, EC 2.5.1.48). Catalysed by cystathionine gamma-synthase: C1I64_11900.
* 2-Oxobutanoate <=> (S)-2-Aminobutanoate. (S)-2-Aminobutanoate + 2-Oxoglutarate <=> 2-Oxobutanoate + L-Glutamate (R10991, EC 2.6.1.42). Catalysed by branched-chain amino acid aminotransferase: C1I64_10295.
* O-Succinyl-L-homoserine => L-Homocysteine. O-Succinyl-L-homoserine + Hydrogen sulfide <=> L-Homocysteine + Succinate (R01288, EC 2.5.1.48). Catalysed by cystathionine gamma-synthase: C1I64_11900.
* 3-Sulfino-L-alanine => 3-Sulfinylpyruvate. 3-Sulfino-L-alanine + 2-Oxoglutarate <=> 3-Sulfinylpyruvate + L-Glutamate (R02619, EC 2.6.1.1). Catalysed by aspartate aminotransferase: C1I64_12185.
* Mercaptopyruvate => Pyruvate. Mercaptopyruvate + Thioredoxin <=> Hydrogen sulfide + Pyruvate + Thioredoxin disulfide (R03105, EC 2.8.1.2). Catalysed by thiosulfate/3-mercaptopyruvate sulfurtransferase: C1I64_09195, C1I64_05720, C1I64_11070.
* L-Cysteine <=> Mercaptopyruvate. L-Cysteine + 2-Oxoglutarate <=> Mercaptopyruvate + Glutamate (R00896, EC 2.6.1.1). Catalysed by aspartate aminotransferase: C1I64_12185.
* L-Cysteate <=> 3-Sulfopyruvate. L-Cysteate + 2-Oxoglutarate <=> 3-Sulfopyruvate + L-Glutamate (R02433, EC 2.6.1.1). Catalysed by aspartate aminotransferase: C1I64_12185.
* L-Serine => Dehydroalanine. L-Serine <=> Dehydroalanine + H2O (R00590, EC 4.3.1.17). Catalysed by L-serine dehydratase: C1I64_11065.
* O-Phospho-L-serine <=> 3-Phosphonooxypyruvate. O-Phospho-L-serine + 2-Oxoglutarate <=> 3-Phosphonooxypyruvate + L-Glutamate (R04173, EC 2.6.1.52). Catalysed by phosphoserine aminotransferase: C1I64_01620.
* 3-Phosphonooxypyruvate <=> 3-Phospho-D-glycerate. 3-Phospho-D-glycerate + NAD+ <=> 3-Phosphonooxypyruvate + NADH + H+ (R01513, EC 1.1.1.95). Catalysed by D-3-phosphoglycerate dehydrogenase / 2-oxoglutarate reductase: C1I64_10320.
* O-Phospho-L-serine => L-Cysteine. O-Phospho-L-serine + Hydrogen sulfide <=> L-Cysteine + Orthophosphate (R07274, EC 2.5.1.47). Catalysed by cysteine synthase: cysK.
* (2R)-3-Sulfolactate <=> 3-Sulfopyruvate. (2R)-3-Sulfolactate + NAD+ <=> 3-Sulfopyruvate + NADH + H+ (R07136, EC 1.1.1.37). Catalysed by malate dehydrogenase: C1I64_13760.

Modules complete in this genome:
* Cysteine biosynthesis, serine => cysteine (M00021)
